23S rRNA modification in Spiroplasma chrysopicola DF-1

Genome GCF_000400935.1 (Mycoplasmota); 4 of 12 orthologous groups present.

- RlmH, 23S rRNA pseudoU1915 N3-methylase RlmH (COG1576; EC 2.1.1.177): SCHRY_RS00975 (WP_016338603.1, 156 aa)
  pseudouridine(1915) in 23S rRNA + S-adenosyl-L-methionine = N(3)-methylpseudouridine(1915) in 23S rRNA + S-adenosyl-L-homocysteine + H(+)
- RlmN, 23S rRNA A2503 and tRNA A37 adenine C2-methylase RlmN (COG0820; EC 2.1.1.192): SCHRY_RS03960 (WP_016339175.1, 345 aa)
  (1) adenosine(2503) in 23S rRNA + 2 reduced [2Fe-2S]-[ferredoxin] + 2 S-adenosyl-L-methionine = 2-methyladenosine(2503) in 23S rRNA + 5'-deoxyadenosine + L-methionine + 2 oxidized [2Fe-2S]-[ferredoxin] + S-adenosyl-L-homocysteine. (2) adenosine(37) in tRNA + 2 reduced [2Fe-2S]-[ferredoxin] + 2 S-adenosyl-L-methionine = 2-methyladenosine(37) in tRNA + 5'-deoxyadenosine + L-methionine + 2 oxidized [2Fe-2S]-[ferredoxin] + S-adenosyl-L-homocysteine
- RluA, 23S rRNA- or tRNA-specific pseudouridine synthase RluA (COG0564; EC 5.4.99.28;EC 5.4.99.29): SCHRY_RS03275 (WP_016339047.1, 304 aa), SCHRY_RS03560 (WP_016339103.1, 311 aa)
  uridine(32) in tRNA = pseudouridine(32) in tRNA; uridine(746) in 23S rRNA = pseudouridine(746) in 23S rRNA
- YhaM, 23S rRNA maturation 3'-5' exoribonuclease YhaM (COG3481): SCHRY_RS01380 (WP_016338683.1, 315 aa)
Not found in this genome: RlmE (COG0293), RlmF (COG3129), RlmJ (COG2961), RlmK (COG1092), RlmL (COG0116), RlmM (COG2933), RlhA (COG0826), MrnC (COG1939)
